Circadian clock

Organism: Bos taurus
Source: Reactome R-BTA-9909396; GO: circadian rhythm (GO:0007623)

Inferred computationally, by protein orthology, from the curated human pathway; names of forms and residue numbers follow that pathway's proteins.

Sub-pathways:
- Degradation of CRY and PER proteins

Evidence (PubMed): 15500444, 11591712, 23452856, 17463251, 39519022, 33443219, 37708890, 36415204, 21127246, 36142478, 19286518, 31687929, 19299583, 22542179, 33846572, 31390550, 18537094, 10848603, 19833968, 11779462, 15917222, 23671070, 23452855, 18441015, 34415290, 25303119, 31557726, 11441147, 9616112, 26895328, 27922612

Members (sub-pathways included) (37): ADRM1, PER1, PER2, PSMA1, PSMA2, PSMA3, PSMA4, PSMA5, PSMA6, PSMA7, PSMB1, PSMB2, PSMB3, PSMB4, PSMB5, PSMB6, PSMB7, PSMC1, PSMC2, PSMC3, PSMC4, PSMC5, PSMC6, PSMD1, PSMD11, PSMD12, PSMD13, PSMD14, PSMD2, PSMD3, PSMD6, PSMD7, PSMD8, RPS27A, UBA52, UBB, UBC